One subsystem of EMBL GEMs Corynebacterium caspium DSM 44850, a genome-scale metabolic model of Corynebacterium caspium DSM 44850: 27 reactions and 17 genes.
The model file names no subsystems; reactions are grouped by the subsystem or pathway that their identifiers have in BiGG, VMH, KEGG or MetaCyc, so a group may be only a fragment of its pathway.

1. 4 aminobutyrate reversible transport in via proton symport
   4-Aminobutanoate [extracellular space] + H+ [extracellular space] <=> 4-Aminobutanoate [cytosol] + H+ [cytosol]
   Genes: WP_018341067.1 or WP_018341068.1

2. Acetaldehyde reversible transport
   Acetaldehyde [extracellular space] <=> Acetaldehyde [cytosol]
   Genes: none (spontaneous)

3. L alanine reversible transport via proton symport
   L-Alanine [extracellular space] + H+ [extracellular space] <=> L-Alanine [cytosol] + H+ [cytosol]
   Genes: WP_018340021.1 or WP_018340351.1

4. Benzoate transport (diffusion)
   Benzoate [extracellular space] <=> Benzoate [cytosol]
   Genes: none (spontaneous)

5. CO2 transporter via diffusion
   CO2 [extracellular space] <=> CO2 [cytosol]
   Genes: none (spontaneous)

6. M-diaminopimelic acid ABC transport
   ATP [cytosol] + H2O [cytosol] + Meso-2,6-Diaminoheptanedioate [extracellular space] => Meso-2,6-Diaminoheptanedioate [cytosol] + ADP [cytosol] + H+ [cytosol] + Phosphate [cytosol]

7. D lactate transport via proton symport
   H+ [extracellular space] + D-Lactate [extracellular space] <=> H+ [cytosol] + D-Lactate [cytosol]
   Genes: WP_083900482.1

8. Deoxyribose transport via ABC system
   ATP [cytosol] + H2O [cytosol] + Deoxyribose [extracellular space] => ADP [cytosol] + H+ [cytosol] + Phosphate [cytosol] + Deoxyribose [cytosol]
   Genes: WP_018340116.1 and WP_018340118.1 and WP_018340120.1 and WP_026209316.1

9. Glycolate transport via proton symport, reversible
   Glycolate [extracellular space] + H+ [extracellular space] <=> Glycolate [cytosol] + H+ [cytosol]
   Genes: WP_083900482.1

10. Glycine reversible transport via proton symport
   Glycine [extracellular space] + H+ [extracellular space] <=> Glycine [cytosol] + H+ [cytosol]
   Genes: WP_018340351.1

11. Guanine reversible transport via proton symport
   Guanine [extracellular space] + H+ [extracellular space] => Guanine [cytosol] + H+ [cytosol]
   Genes: WP_018341200.1

12. H2O transport via diffusion
   H2O [extracellular space] <=> H2O [cytosol]
   Genes: none (spontaneous)

13. H2St
   Hydrogen sulfide [extracellular space] <=> Hydrogen sulfide [cytosol]
   Genes: none (spontaneous)

14. Hypoxanthine reversible transport via proton symport
   H+ [extracellular space] + Hypoxanthine [extracellular space] => H+ [cytosol] + Hypoxanthine [cytosol]
   Genes: WP_018341200.1

15. L-idonate transport via proton symport, reversible, EC 3.6.3
   H+ [extracellular space] + L-Idonate [extracellular space] <=> H+ [cytosol] + L-Idonate [cytosol]
   Genes: WP_018340782.1

16. L lactate reversible transport via proton symport
   H+ [extracellular space] + L-Lactate [extracellular space] <=> H+ [cytosol] + L-Lactate [cytosol]
   Genes: WP_083900482.1

17. Sodium proton antiporter  HNA is 11
   Sodium [cytosol] + H+ [extracellular space] => H+ [cytosol] + Sodium [extracellular space]
   Genes: WP_018340820.1 or WP_018340821.1 or WP_018340822.1

18. Nicotinamide acid uptake
   Nicotinamide [extracellular space] => Nicotinamide [cytosol]

19. Ammonia reversible transport
   Ammonium [extracellular space] <=> Ammonium [cytosol]
   Genes: none (spontaneous)

20. O2 transport  diffusion
   O2 [extracellular space] <=> O2 [cytosol]
   Genes: none (spontaneous)

21. Phosphate reversible transport via symport
   H+ [extracellular space] + Phosphate [extracellular space] <=> H+ [cytosol] + Phosphate [cytosol]
   Genes: WP_018340664.1

22. L proline reversible transport via proton symport
   H+ [extracellular space] + L-Proline [extracellular space] <=> H+ [cytosol] + L-Proline [cytosol]
   Genes: WP_018340743.1

23. Na+/Proline-L symporter
   Sodium [extracellular space] + L-Proline [extracellular space] => Sodium [cytosol] + L-Proline [cytosol]
   Genes: WP_018340743.1

24. Spermidine transport out via proton antiport
   Spermidine [cytosol] + H+ [extracellular space] => H+ [cytosol] + Spermidine [extracellular space]
   Genes: WP_018341049.1

25. L sorbose reversible transport
   L Sorbose [extracellular space] <=> L Sorbose [cytosol]

26. Thiamine transport in via proton symport
   H+ [extracellular space] + Thiamin [extracellular space] => H+ [cytosol] + Thiamin [cytosol]

27. Urea transport via facilitate diffusion
   Urea [extracellular space] <=> Urea [cytosol]

Subsystem: Transport, extracellular